Fatty acid beta-oxidation in Pedobacter ginsenosidimutans

Class: Lipid metabolism. Proteins placed by automatic annotation (unreviewed entries).

Member: 3-hydroxyacyl-CoA dehydrogenase (EC 1.1.1.35). Genes: ASU31_15060 (A0A0T5VNC2)
  a (3S)-3-hydroxyacyl-CoA + NAD(+) = a 3-oxoacyl-CoA + NADH + H(+) [RHEA:22432]
